Thiamine diphosphate biosynthesis in Pseudaminobacter salicylatoxidans

Class: Cofactor biosynthesis. Proteins placed by automatic annotation (unreviewed entries).

Member: phosphomethylpyrimidine synthase (EC 4.1.99.17). Genes: thiC (C7441_116111, A0A316BW44)
  5-amino-1-(5-phospho-beta-D-ribosyl)imidazole + S-adenosyl-L-methionine = 4-amino-2-methyl-5-(phosphooxymethyl)pyrimidine + CO + 5'-deoxyadenosine + formate + L-methionine + 3 H(+) [RHEA:24840]
Member: thiazole synthase (EC 2.8.1.10). Genes: thiG (C7441_105237, A0A316C4Z3)
  [ThiS sulfur-carrier protein]-C-terminal-Gly-aminoethanethioate + 2-iminoacetate + 1-deoxy-D-xylulose 5-phosphate = [ThiS sulfur-carrier protein]-C-terminal Gly-Gly + 2-[(2R,5Z)-2-carboxy-4-methylthiazol-5(2H)-ylidene]ethyl phosphate + 2 H2O + H(+) [RHEA:26297]
Other members. Genes: C7441_116109 (A0A316BW40)
